L-lysine degradation via saccharopine pathway in Pantoea latae

Class: Amino-acid degradation. Proteins placed by automatic annotation (unreviewed entries).

Sub-pathway: glutaryl-CoA from L-lysine
Step 6 of 6: dihydrolipoyllysine-residue succinyltransferase (EC 2.3.1.61). Genes: B2J69_03075 (A0A1V9DQJ7)
  N(6)-[(R)-dihydrolipoyl]-L-lysyl-[protein] + succinyl-CoA = N(6)-[(R)-S(8)-succinyldihydrolipoyl]-L-lysyl-[protein] + CoA [RHEA:15213]
